EMBL GEMs Deinococcus indicus DR1: Citric Acid Cycle
Organism: Deinococcus indicus DR1
13 reactions and 22 genes.
The model file names no subsystems; reactions are grouped by the subsystem or pathway that their identifiers have in BiGG, VMH, KEGG or MetaCyc, so a group may be only a fragment of its pathway.

1. Oxoglutarate dehydrogenase (dihydrolipoamide S-succinyltransferase) (AKGDb), EC 2.3.1.61
   CoA + S Succinyldihydrolipoamide -> Succinyl-CoA + Dihydrolipoamide  (cytosol)
   Genes: WP_088248919.1 or WP_088248976.1

2. Succinyl-CoA synthetase (ADP-forming) (SUCOAS), EC 6.2.1.5
   ATP + CoA + Succinate <-> ADP + Phosphate + Succinyl-CoA  (cytosol)
   Genes: WP_088247599.1 and WP_088247600.1

3. Fumarate reductase (FRD2)
   Fumarate + Menaquinol 8 -> Menaquinone 8 + Succinate  (cytosol)
   Genes: WP_088249877.1 and WP_088249878.1 and WP_088249879.1 and WP_088249880.1

4. Fumarate reductase (FRD3), EC 1.3.99.1
   2-Demethylmenaquinol 8 + Fumarate -> 2-Demethylmenaquinone 8 + Succinate  (cytosol)
   Genes: WP_088249877.1 and WP_088249878.1 and WP_088249879.1 and WP_088249880.1

5. Fumarase (FUM), EC 4.2.1.2
   Fumarate + H2O <-> L-Malate  (cytosol)
   Genes: WP_088248992.1

6. Malate dehydrogenase (MDH), EC 1.1.1.37
   L-Malate + NAD+ <-> H+ + NADH + Oxaloacetate  (cytosol)
   Genes: WP_088246598.1 or WP_088250210.1 or WP_088250333.1

7. Citrate synthase (CS), EC 2.3.3.3
   Acetyl-CoA + H2O + Oxaloacetate -> Citrate + CoA + H+  (cytosol)
   Genes: WP_088247061.1 or WP_088249025.1 or WP_088249026.1

8. Aconitase (ACONT), EC 4.2.1.3
   Citrate <-> Isocitrate  (cytosol)
   Genes: WP_088249628.1 or (WP_088247727.1 and WP_088247729.1)

9. Aconitase (half-reaction B, Isocitrate hydro-lyase) (ACONTb), EC 4.2.1.3
   Cis-Aconitate + H2O <-> Isocitrate  (cytosol)
   Genes: WP_088249628.1

10. Isocitrate dehydrogenase (NADP) (ICDHyr), EC 1.1.1.42
   Isocitrate + NADP+ <-> 2-Oxoglutarate + CO2 + NADPH  (cytosol)
   Genes: WP_088247753.1

11. 2-Oxogluterate dehydrogenase (AKGDH), EC 2.3.1.61
   2-Oxoglutarate + CoA + NAD+ -> CO2 + NADH + Succinyl-CoA  (cytosol)
   Genes: (WP_088248918.1 and WP_088248919.1 and WP_088249488.1) or (WP_088248918.1 and WP_088248919.1 and WP_088250263.1)

12. Aconitase (half-reaction A, Citrate hydro-lyase) (ACONTa), EC 4.2.1.3
   Citrate <-> Cis-Aconitate + H2O  (cytosol)
   Genes: WP_088249628.1

13. Succinate dehydrogenase (SUCD1), EC 1.3.5.1
   FADH2 + Fumarate -> FAD + Succinate  (cytosol)
   Genes: WP_088249877.1 and WP_088249878.1 and WP_088249879.1 and WP_088249880.1